Organism: Noviherbaspirillum cavernae. Proteins placed by automatic annotation (unreviewed entries).

Sub-pathway: L-threonine from L-aspartate
Step 1 of 5: aspartate kinase (EC 2.7.2.4). Genes: D3870_07665 (A0A418X095)
  L-aspartate + ATP = 4-phospho-L-aspartate + ADP [RHEA:23776]
Step 2 of 5: aspartate-semialdehyde dehydrogenase (EC 1.2.1.11). Genes: asd (D3870_10695, A0A418X6A1)
  L-aspartate 4-semialdehyde + phosphate + NADP(+) = 4-phospho-L-aspartate + NADPH + H(+) [RHEA:24284]
Step 4 of 5: homoserine kinase (EC 2.7.1.39). Genes: thrB (D3870_15080, A0A418X3X1)
  L-homoserine + ATP = O-phospho-L-homoserine + ADP + H(+) [RHEA:13985]

Not placed at a step:
Other members. Genes: D3870_10125 (A0A418X1J5), D3870_11300 (A0A418X239)

Pathway: L-threonine biosynthesis (amino-acid biosynthesis) in Noviherbaspirillum cavernae.
